Nitrogen metabolism - Vulpes lagopus (Arctic fox)
KEGG pathway vlg00910
Organism: Vulpes lagopus (Arctic fox) (Eukaryotes > Animals > Mammals > Carnivora)
Projected from a reference pathway through KEGG orthologs, so not all of it need apply to this organism.
Class: Metabolism > Energy metabolism

## Reactions
Ammonia => Carbamoyl phosphate. 2 ATP + Ammonia + CO2 + H2O <=> 2 ADP + Orthophosphate + Carbamoyl phosphate (R00149, EC 6.3.4.16). Catalysed by carbamoyl-phosphate synthase (ammonia): CPS1 (121480750).
Ammonia => L-Glutamine. ATP + L-Glutamate + Ammonia <=> ADP + Orthophosphate + L-Glutamine (R00253, EC 6.3.1.2). Catalysed by glutamine synthetase: 121483123, 121488073, GLUL (121496472).
L-Glutamate <=> Ammonia. L-Glutamate + NAD+ + H2O <=> 2-Oxoglutarate + Ammonia + NADH + H+ (R00243, EC 1.4.1.3). Catalysed by glutamate dehydrogenase (NAD(P)+): GLUD1 (121486305), 121491894, 121497946.
L-Glutamate <=> Ammonia. L-Glutamate + NADP+ + H2O <=> 2-Oxoglutarate + Ammonia + NADPH + H+ (R00248, EC 1.4.1.3). Catalysed by glutamate dehydrogenase (NAD(P)+): GLUD1, 121491894, 121497946.
CO2 => HCO3-. HCO3- + H+ <=> CO2 + H2O (R10092, EC 4.2.1.1). Catalysed by carbonic anhydrase: 121475706, 121475726, CA12 (121477274), CA5B (121483185), CA14 (121490370), CA9 (121494422), CA1 (121498941), CA3 (121498945), CA8 (121498946), CA13 (121499152), CA7 (121499315), CA5A (121500416), CA6 (121500628); carbonic anhydrase 2: CA2 (121499147); carbonic anhydrase 4: CA4 (121474246).
